Complex: Predicted complex GCN1-SIRAL1
Organism: Homo sapiens
Complex Portal accession: CPX-16744

Components:
- GCN1 (Stalled ribosome sensor GCN1, UniProt Q92616)
- SIRAL1 (SIR2 antiphage-like protein 1, UniProt Q9BPY3)

hu.MAP: huMAP3_08470.1
Evidence: machine learning method evidence used in automatic assertion (ECO:0008004)